# protein > synthesis > ribosomal protein > prokaryotic > unknown organellar > 50S subunit > L14

Organism: Physcomitrium patens
Source: MapMan bin assignment (MapMan 3, cosmoss V1.6)

Genes assigned to this bin (1):
- Pp1s424_9V6.1

Identifier: 29.2.1.1.3.2.14
Parent bin: protein > synthesis > ribosomal protein > prokaryotic > unknown organellar > 50S subunit
